One subsystem of EMBL GEMs Streptomyces cattleya NRRL 8057 DSM 46488, a genome-scale metabolic model of Streptomyces cattleya NRRL 8057 DSM 46488: 51 reactions and 42 genes.
The model file names no subsystems; reactions are grouped by the subsystem or pathway that their identifiers have in BiGG, VMH, KEGG or MetaCyc, so a group may be only a fragment of its pathway.

reaction | equation | compartment | EC | gene rule | PMID
Acyl-CoA dehydrogenase (butanoyl-CoA) | Butanoyl-CoA + FAD <-> Crotonoyl-CoA + FADH2 | cytosol | 1.3.99.3 | WP_014141530.1 or WP_014142813.1 or WP_014143770.1 or WP_014143809.1 or WP_014145439.1 or WP_014145560.1 or WP_014146090.1 | -
3-hydroxyacyl-CoA dehydratase (3-hydroxybutanoyl-CoA) | (S)-3-Hydroxybutanoyl-CoA <-> Crotonoyl-CoA + H2O | cytosol | 4.2.1.55 | WP_014141524.1 or WP_014143113.1 or WP_014144978.1 or WP_014145387.1 or WP_014146321.1 | -
Acyl-CoA dehydrogenase (hexanoyl-CoA) | FAD + Hexanoyl-CoA (n-C6:0CoA) <-> FADH2 + Trans-Hex-2-enoyl-CoA | cytosol | 1.3.99.3 | WP_014141530.1 or WP_014142813.1 or WP_014143770.1 or WP_014143809.1 or WP_014145439.1 or WP_014145560.1 or WP_014146090.1 | -
3-hydroxyacyl-CoA dehydratase (3-hydroxyhexanoyl-CoA) | (S)-3-Hydroxyhexanoyl-CoA <-> H2O + Trans-Hex-2-enoyl-CoA | cytosol | 4.2.1.74 | WP_014141524.1 or WP_014143113.1 or WP_014144540.1 or WP_014144978.1 or WP_014145387.1 or WP_014146321.1 | -
Acyl-CoA dehydrogenase (octanoyl-CoA) | FAD + Octanoyl-CoA (n-C8:0CoA) <-> FADH2 + Trans-Oct-2-enoyl-CoA | cytosol | 1.3.99.3 | WP_014141530.1 or WP_014142813.1 or WP_014143770.1 or WP_014143809.1 or WP_014145439.1 or WP_014145560.1 | -
3-hydroxyacyl-CoA dehydratase (3-hydroxyoctanoyl-CoA) | (S)-3-Hydroxyoctanoyl-CoA <-> H2O + Trans-Oct-2-enoyl-CoA | cytosol | 4.2.1.74 | WP_014141524.1 or WP_014143113.1 or WP_014144540.1 or WP_014144978.1 or WP_014145387.1 or WP_014146321.1 | -
Acyl-CoA dehydrogenase (dodecanoyl-CoA) | Dodecanoyl-CoA (n-C12:0CoA) + FAD -> Trans-Dodec-2-enoyl-CoA + FADH2 | cytosol | 1.3.99.3 | WP_014141530.1 or WP_014142813.1 or WP_014143770.1 or WP_014143809.1 or WP_014145439.1 or WP_014145560.1 | -
3-hydroxyacyl-CoA dehydratase (3-hydroxydodecanoyl-CoA) | (S)-3-Hydroxydodecanoyl-CoA <-> Trans-Dodec-2-enoyl-CoA + H2O | cytosol | 4.2.1.74 | WP_014141524.1 or WP_014143113.1 or WP_014144978.1 or WP_014145387.1 or WP_014146321.1 | -
Acyl-CoA dehydrogenase (tetradecanoyl-CoA) | FAD + Tetradecanoyl-CoA (n-C14:0CoA) <-> FADH2 + Trans-Tetradec-2-enoyl-CoA | cytosol | 1.3.99.3 | WP_014141530.1 or WP_014142813.1 or WP_014143770.1 or WP_014143809.1 or WP_014145439.1 or WP_014145560.1 | -
3-cis-2-trans-enoyl-CoA isomerase | Tetradecenoyl-CoA (n-C14:1CoA) <-> Trans-Tetradec-2-enoyl-CoA | cytosol | 5.3.3.8 | WP_014141524.1 or WP_014143113.1 or WP_014144978.1 or WP_014145387.1 or WP_014146321.1 | -
3-hydroxyacyl-CoA dehydratase (3-hydroxytetradecanoyl-CoA) | (S)-3-Hydroxytetradecanoyl-CoA <-> H2O + Trans-Tetradec-2-enoyl-CoA | cytosol | 4.2.1.74 | WP_014141524.1 or WP_014143113.1 or WP_014144540.1 or WP_014144978.1 or WP_014145387.1 or WP_014146321.1 | -
Acyl-CoA dehydrogenase (octadecanoyl-CoA) | FAD + Stearoyl-CoA (n-C18:0CoA) <-> FADH2 + Trans-Octadec-2-enoyl-CoA | cytosol | - | WP_014141530.1 or WP_014142813.1 or WP_014143770.1 or WP_014143809.1 or WP_014145439.1 or WP_014145560.1 | -
3-cis-2-trans-enoyl-CoA isomerase | Octadecenoyl-CoA (n-C18:1CoA) <-> Trans-Octadec-2-enoyl-CoA | cytosol | 5.3.3.8 | WP_014141524.1 or WP_014143113.1 or WP_014144978.1 or WP_014145387.1 or WP_014146321.1 | -
3-hydroxyacyl-CoA dehydratase (3-hydroxyoctadecanoyl-CoA) | (S)-3-Hydroxyoctadecanoyl-CoA <-> H2O + Trans-Octadec-2-enoyl-CoA | cytosol | 4.2.1.134 | WP_014141524.1 or WP_014143113.1 or WP_014144978.1 or WP_014145387.1 or WP_014146321.1 | -
3-cis-2-trans-enoyl-CoA isomerase | Hexadecenoyl-CoA (n-C16:1CoA) <-> Trans-Hexadec-2-enoyl-CoA | cytosol | 5.3.3.8 | WP_014141524.1 or WP_014143113.1 or WP_014144978.1 or WP_014145387.1 or WP_014146321.1 | -
Acyl-CoA dehydrogenase (hexadecanoyl-CoA) | FAD + Palmitoyl-CoA (n-C16:0CoA) <-> FADH2 + Trans-Hexadec-2-enoyl-CoA | cytosol | 1.3.99.3 | WP_014141530.1 or WP_014142813.1 or WP_014143770.1 or WP_014143809.1 or WP_014145439.1 or WP_014145560.1 | -
3-hydroxyacyl-CoA dehydratase (3-hydroxyhexadecanoyl-CoA) | (S)-3-Hydroxyhexadecanoyl-CoA <-> H2O + Trans-Hexadec-2-enoyl-CoA | cytosol | 4.2.1.74 | WP_014141524.1 or WP_014143113.1 or WP_014144540.1 or WP_014144978.1 or WP_014145387.1 or WP_014146321.1 | -
Acetyl-CoA C-acetyltransferase | 2 Acetyl-CoA <-> Acetoacetyl-CoA + CoA | cytosol | 2.3.1.9 | WP_014141446.1 or WP_014142201.1 or WP_014142845.1 or WP_014143107.1 or WP_014144188.1 or WP_014151738.1 or WP_041825155.1 or WP_041825206.1 | -
3-hydroxyacyl-CoA dehydrogenase (acetoacetyl-CoA) | Acetoacetyl-CoA + H+ + NADH <-> (S)-3-Hydroxybutanoyl-CoA + NAD+ | cytosol | 1.1.1.35 | WP_014144915.1 or WP_014145387.1 or WP_014150765.1 | -
3-hydroxyacyl-CoA dehydrogenase (acetoacetyl-CoA) | (S)-3-Hydroxybutanoyl-CoA + NAD+ -> Acetoacetyl-CoA + H+ + NADH | cytosol | 1.1.1.35 | WP_014145387.1 | -
3-ketoacyl-CoA thiolase | Acetoacetyl-CoA + CoA -> 2 Acetyl-CoA | cytosol | 2.3.1.9 | WP_014142845.1 or WP_014144188.1 | -
Acetyl-CoA C-acyltransferase (butanoyl-CoA) (r) | Acetyl-CoA + Butanoyl-CoA <-> 3-Oxohexanoyl-CoA + CoA | cytosol | 2.3.1.9 | WP_014142201.1 or WP_014142845.1 or WP_014144188.1 or WP_014151738.1 or WP_041825206.1 | -
3-hydroxyacyl-CoA dehydrogenase (3-oxohexanoyl-CoA) | 3-Oxohexanoyl-CoA + H+ + NADH <-> (S)-3-Hydroxyhexanoyl-CoA + NAD+ | cytosol | 1.1.1.35 | WP_014144915.1 or WP_014145387.1 or WP_014150765.1 | -
3-hydroxyacyl-CoA dehydrogenase (3-oxohexanoyl-CoA) | (S)-3-Hydroxyhexanoyl-CoA + NAD+ -> 3-Oxohexanoyl-CoA + H+ + NADH | cytosol | 1.1.1.35 | WP_014145387.1 | -
Acetyl-CoA C-acyltransferase (hexanoyl-CoA) (r) | Acetyl-CoA + Hexanoyl-CoA (n-C6:0CoA) <-> 3-Oxooctanoyl-CoA + CoA | cytosol | 2.3.1.9 | WP_014142201.1 or WP_014142845.1 or WP_014144188.1 or WP_014151738.1 or WP_041825206.1 | -
3-hydroxyacyl-CoA dehydrogenase (3-oxooctanoyl-CoA) | 3-Oxooctanoyl-CoA + H+ + NADH <-> (S)-3-Hydroxyoctanoyl-CoA + NAD+ | cytosol | 1.1.1.35 | WP_014144915.1 or WP_014145387.1 or WP_014150765.1 | -
3-hydroxyacyl-CoA dehydrogenase (3-oxooctanoyl-CoA) | (S)-3-Hydroxyoctanoyl-CoA + NAD+ -> 3-Oxooctanoyl-CoA + H+ + NADH | cytosol | 1.1.1.35 | WP_014145387.1 | -
Acetyl-CoA C-acyltransferase (octanoyl-CoA) (r) | Acetyl-CoA + Octanoyl-CoA (n-C8:0CoA) <-> 3-Oxodecanoyl-CoA + CoA | cytosol | 2.3.1.9 | WP_014142201.1 or WP_014142845.1 or WP_014144188.1 or WP_014151738.1 or WP_041825206.1 | -
3-hydroxyacyl-CoA dehydrogenase (3-oxodecanoyl-CoA) | 3-Oxodecanoyl-CoA + H+ + NADH <-> (S)-3-Hydroxydecanoyl-CoA + NAD+ | cytosol | 1.1.1.35 | WP_014144915.1 or WP_014145387.1 or WP_014150765.1 | -
3-hydroxyacyl-CoA dehydratase (3-hydroxydecanoyl-CoA) | (S)-3-Hydroxydecanoyl-CoA <-> Trans-Dec-2-enoyl-CoA + H2O | cytosol | 4.2.1.74 | WP_014141524.1 or WP_014143113.1 or WP_014144540.1 or WP_014144978.1 or WP_014145387.1 or WP_014146321.1 | -
Acyl-CoA dehydrogenase (decanoyl-CoA) | Decanoyl-CoA (n-C10:0CoA) + FAD <-> Trans-Dec-2-enoyl-CoA + FADH2 | cytosol | 1.3.99.3 | WP_014141530.1 or WP_014142813.1 or WP_014143770.1 or WP_014143809.1 or WP_014145439.1 or WP_014145560.1 | -
3-hydroxyacyl-CoA dehydrogenase (3-oxodecanoyl-CoA) | (S)-3-Hydroxydecanoyl-CoA + NAD+ -> 3-Oxodecanoyl-CoA + H+ + NADH | cytosol | 1.1.1.35 | WP_014145387.1 | -
Acetyl-CoA C-acyltransferase (dodecanoyl-CoA) (r) | Acetyl-CoA + Dodecanoyl-CoA (n-C12:0CoA) <-> 3-Oxotetradecanoyl-CoA + CoA | cytosol | 2.3.1.9 | WP_014142201.1 or WP_014144188.1 or WP_014151738.1 or WP_041825206.1 | -
3-hydroxyacyl-CoA dehydrogenase (3-oxotetradecanoyl-CoA) | 3-Oxotetradecanoyl-CoA + H+ + NADH <-> (S)-3-Hydroxytetradecanoyl-CoA + NAD+ | cytosol | 1.1.1.35 | WP_014144915.1 or WP_014145387.1 or WP_014150765.1 | -
3-hydroxyacyl-CoA dehydrogenase (3-oxotetradecanoyl-CoA) | (S)-3-Hydroxytetradecanoyl-CoA + NAD+ -> 3-Oxotetradecanoyl-CoA + H+ + NADH | cytosol | 1.1.1.35 | WP_014145387.1 | -
Acetyl-CoA C-acyltransferase (tetradecanoyl-CoA) (r) | Acetyl-CoA + Tetradecanoyl-CoA (n-C14:0CoA) <-> 3-Oxohexadecanoyl-CoA + CoA | cytosol | 2.3.1.9 | WP_014142201.1 or WP_014142845.1 or WP_014144188.1 or WP_014151738.1 or WP_041825206.1 | -
3-hydroxyacyl-CoA dehydrogenase (3-oxohexadecanoyl-CoA) | 3-Oxohexadecanoyl-CoA + H+ + NADH <-> (S)-3-Hydroxyhexadecanoyl-CoA + NAD+ | cytosol | 1.1.1.35 | WP_014144915.1 or WP_014145387.1 or WP_014150765.1 | -
3-hydroxyacyl-CoA dehydrogenase (3-oxohexadecanoyl-CoA) | (S)-3-Hydroxyhexadecanoyl-CoA + NAD+ -> 3-Oxohexadecanoyl-CoA + H+ + NADH | cytosol | 1.1.1.35 | WP_014145387.1 | -
Acetyl-CoA acyltransferase (hexadecanoyl-CoA), (r) | 3-Oxooctadecanoyl-CoA + CoA <-> Acetyl-CoA + Palmitoyl-CoA (n-C16:0CoA) | cytosol | - | WP_014142201.1 or WP_014142845.1 or WP_014144188.1 or WP_041825206.1 | -
Acetyl-CoA carboxylase | Acetyl-CoA + ATP + Bicarbonate -> ADP + H+ + Malonyl-CoA + Phosphate | cytosol | 6.4.1.2 | WP_014144537.1 and WP_014145733.1 | -
Malonyl-CoA-ACP transacylase | Acyl carrier protein + Malonyl-CoA <-> CoA + Malonyl-[acyl-carrier protein] | cytosol | 2.3.1.86 | WP_014142249.1 or WP_014144305.1 or WP_014151470.1 or (WP_014144275.1 and WP_014144992.1) or (WP_014144305.1 and WP_014146163.1) | -
Beta-ketoacyl-ACP synthase | Acetyl-ACP + H+ + Malonyl-[acyl-carrier protein] -> Acyl carrier protein + Acetoacetyl-ACP + CO2 | cytosol | 2.3.1.86 | WP_014142252.1 or WP_014151057.1 or WP_014151661.1 or WP_014151703.1 or WP_014151923.1 or (WP_014142252.1 and WP_014145732.1) | -
Acetyl-CoA ACP transacylase | Acyl carrier protein + Acetyl-CoA <-> Acetyl-ACP + CoA | cytosol | 2.3.1.86 | WP_014142252.1 or WP_014142253.1 or WP_014145732.1 or WP_014151057.1 or WP_014151661.1 or WP_014151703.1 or (WP_014142253.1 and WP_014146163.1) or (WP_014144275.1 and WP_014144992.1) or (WP_014146163.1 and WP_014151057.1) or (WP_014146163.1 and WP_014151923.1) | -
Beta-ketoacyl-ACP synthase (2) | Acetyl-CoA + H+ + Malonyl-[acyl-carrier protein] -> Acetoacetyl-ACP + CO2 + CoA | cytosol | 2.3.1.180 | WP_014142252.1 or WP_014142253.1 or WP_014151057.1 or WP_014151661.1 or WP_014151923.1 or (WP_014142252.1 and WP_014145732.1) | -
3-hydroxy-myristoyl-ACP synthesis | Dodecanoyl-ACP (n-C12:0ACP) + 2 H+ + Malonyl-[acyl-carrier protein] + NADPH -> (R)-3-Hydroxytetradecanoyl-[acyl-carrier protein] + Acyl carrier protein + CO2 + NADP+ | cytosol | - | (WP_014142252.1 and WP_014144187.1) or (WP_014142252.1 and WP_014145732.1 and WP_014150627.1) or (WP_014142252.1 and WP_014145732.1 and WP_014150682.1) or (WP_014142252.1 and WP_014145732.1 and WP_014151056.1) | -
Malonyl-ACP decarboxylase | H+ + Malonyl-[acyl-carrier protein] -> Acetyl-ACP + CO2 | cytosol | 4.1.1.87 | WP_014142252.1 or WP_014151057.1 or WP_014151661.1 | -
Acetyl-CoA C-acyltransferase (decanoyl-CoA) (r) | 3-Oxododecanoyl-CoA + CoA -> Acetyl-CoA + Decanoyl-CoA (n-C10:0CoA) | cytosol | 2.3.1.9 | WP_014142201.1 or WP_014144188.1 or WP_014151738.1 or WP_041825206.1 | -
3-hydroxyacyl-CoA dehydrogenase (3-oxododecanoyl-CoA) | 3-Oxododecanoyl-CoA + H+ + NADH <-> (S)-3-Hydroxydodecanoyl-CoA + NAD+ | cytosol | 1.1.1.35 | WP_014144915.1 or WP_014145387.1 or WP_014150765.1 | -
3-hydroxyacyl-CoA dehydrogenase (3-oxododecanoyl-CoA) | (S)-3-Hydroxydodecanoyl-CoA + NAD+ -> 3-Oxododecanoyl-CoA + H+ + NADH | cytosol | 1.1.1.35 | WP_014145387.1 | -
3-hydroxyacyl-CoA dehydrogenase (3-oxooctadecanoyl-CoA), peroxisomal | 3-Oxooctadecanoyl-CoA + H+ + NADH <-> (S)-3-Hydroxyoctadecanoyl-CoA + NAD+ | cytosol | 1.1.1.35 | WP_014144915.1 or WP_014145387.1 or WP_014150765.1 | -
3-hydroxyacyl-CoA dehydrogenase (3-oxooctadecanoyl-CoA) | (S)-3-Hydroxyoctadecanoyl-CoA + NAD+ -> 3-Oxooctadecanoyl-CoA + H+ + NADH | cytosol | 1.1.1.35 | WP_014145387.1 | -

Genes: WP_014141446.1, WP_014142201.1, WP_014142845.1, WP_014143107.1, WP_014144188.1, WP_014151738.1, WP_041825155.1, WP_041825206.1, WP_014144537.1, WP_014145733.1, WP_014141530.1, WP_014142813.1, WP_014143770.1, WP_014143809.1, WP_014145439.1, WP_014145560.1, WP_014146090.1, WP_014142252.1, WP_014142253.1, WP_014145732.1, WP_014151057.1, WP_014151661.1, WP_014151703.1, WP_014146163.1, WP_014144275.1, WP_014144992.1, WP_014151923.1, WP_014141524.1, WP_014143113.1, WP_014144978.1, WP_014145387.1, WP_014146321.1, WP_014144540.1, WP_014144915.1, WP_014150765.1, WP_014144187.1, WP_014150627.1, WP_014150682.1, WP_014151056.1, WP_014142249.1, WP_014144305.1, WP_014151470.1

Subsystem: Membrane Lipid Metabolism